Glycolysis in Rhodopseudomonas palustris CGA009

Genome GCF_000195775.2 (Alphaproteobacteria); 10 of 18 orthologous groups present.

- Pgi, Glucose-6-phosphate isomerase (COG0166; EC 5.3.1.9): TX73_RS18835 (WP_042441220.1, 950 aa)
- RbsK, 6-phosphofructokinase, ribokinase family (COG0524; EC 2.7.1.11): TX73_RS02370 (WP_042440719.1, 333 aa), TX73_RS03165 (WP_011156180.1, 312 aa), TX73_RS19575 (WP_011159319.1, 297 aa), TX73_RS24175 (WP_011160188.1, 319 aa)
- Fba, Fructose bisphosphate aldolase, class II (COG0191; EC 4.1.2.13): TX73_RS24105 (WP_011160174.1, 361 aa)
- Fba1, Fructose bisphosphate aldolase, class I (COG3588; EC 4.1.2.13): TX73_RS04845 (WP_011156475.1, 344 aa)
- TpiA, Triosephosphate isomerase (COG0149; EC 5.3.1.1): TX73_RS14970 (WP_042441126.1, 258 aa)
- GapA, Glyceraldehyde-3-phosphate dehydrogenase (COG0057; EC 1.2.1.12): TX73_RS04865 (WP_011156479.1, 335 aa)
- Pgk, 3-phosphoglycerate kinase (COG0126; EC 2.7.2.3): TX73_RS04860 (WP_011156478.1, 398 aa)
- GpmI, Phosphoglycerate mutase, BPG-independent (COG0696; EC 5.4.2.12): TX73_RS01765 (WP_011155908.1, 504 aa)
- Eno, Enolase (COG0148; EC 4.2.1.11): TX73_RS14890 (WP_011158423.1, 427 aa)
- PykF, Pyruvate kinase (COG0469; EC 2.7.1.40): TX73_RS11750 (WP_042441034.1, 492 aa), TX73_RS21735 (WP_011159728.1, 477 aa)
Not found in this genome: Glk (COG0837), Hxk (COG5026), OxdD (COG2140), PfkA (COG0205), Pfk2 (COG4809), FbaB (COG1830), GpmA (COG0588), ApgM (COG3635)
